protein kinase C beta (Protein kinase C beta type, PRKCB, UniProt A5D7N0)

Organism: Bos taurus
EC: 2.7.11.13

Regulation
1,2-Diacyl-sn-glycerol activates (+) protein kinase C beta
Calcium activates (+) protein kinase C beta
protein kinase C beta activates (+) Nuclear factor NF-kappa-B p105 subunit
PIP2(16:0/20:3(8Z,11Z,14Z)) activates (+) [Protein kinase C alpha type:protein kinase C beta]

Function
Calcium-activated, phospholipid- and diacylglycerol (DAG)-dependent serine/threonine-protein kinase involved in various cellular processes such as regulation of the B-cell receptor (BCR) signalosome, oxidative stress-induced apoptosis, androgen receptor-dependent transcription regulation, insulin signaling and endothelial cells proliferation. Plays a key role in B-cell activation by regulating BCR-induced NF-kappa-B activation. Mediates the activation of the canonical NF-kappa-B pathway (NFKB1) by direct phosphorylation of CARD11/CARMA1 at 'Ser-559', 'Ser-644' and 'Ser-652'. Phosphorylation induces CARD11/CARMA1 association with lipid rafts and recruitment of the BCL10-MALT1 complex as well as MAP3K7/TAK1, which then activates IKK complex, resulting in nuclear translocation and activation of NFKB1. Plays a direct role in the negative feedback regulation of the BCR signaling, by down-modulating BTK function via direct phosphorylation of BTK at 'Ser-180', which results in the alteration of BTK plasma membrane localization and in turn inhibition of BTK activity. Involved in apoptosis following oxidative damage: in case of oxidative conditions, specifically phosphorylates 'Ser-36' of isoform p66Shc of SHC1, leading to mitochondrial accumulation of p66Shc, where p66Shc acts as a reactive oxygen species producer. Acts as a coactivator of androgen receptor (ANDR)-dependent transcription, by being recruited to ANDR target genes and specifically mediating phosphorylation of 'Thr-6' of histone H3 (H3T6ph), a specific tag for epigenetic transcriptional activation that prevents demethylation of histone H3 'Lys-4' (H3K4me) by LSD1/KDM1A. In insulin signaling, may function downstream of IRS1 in muscle cells and mediate insulin-dependent DNA synthesis through the RAF1-MAPK/ERK signaling cascade. May participate in the regulation of glucose transport in adipocytes by negatively modulating the insulin-stimulated translocation of the glucose transporter SLC2A4/GLUT4. Under high glucose in pancreatic beta-cells, is probably involved in the inhibition of the insulin gene transcription, via regulation of MYC expression. In endothelial cells, activation of PRKCB induces increased phosphorylation of RB1, increased VEGFA-induced cell proliferation, and inhibits PI3K/AKT-dependent nitric oxide synthase (NOS3/eNOS) regulation by insulin, which causes endothelial dysfunction. Also involved in triglyceride homeostasis. Phosphorylates ATF2 which promotes cooperation between ATF2 and JUN, activating transcription (By similarity).